Organism: Staphylothermus hellenicus DSM 12710. Proteins placed by automatic annotation (unreviewed entries).

Sub-pathway: carbamoyl phosphate from L-arginine
Step 2 of 2: ornithine carbamoyltransferase (EC 2.1.3.3). Genes: arcB (Shell_0595, D7DC23)
  carbamoyl phosphate + L-ornithine = L-citrulline + phosphate + H(+) [RHEA:19513]

Pathway: L-arginine degradation via ADI pathway (amino-acid degradation) in Staphylothermus hellenicus DSM 12710.
